One subsystem of EMBL GEMs Bifidobacterium minimum LMG 11592, a genome-scale metabolic model of Bifidobacterium minimum LMG 11592: 3 reactions.
The model file names no subsystems; reactions are grouped by the subsystem or pathway that their identifiers have in BiGG, VMH, KEGG or MetaCyc, so a group may be only a fragment of its pathway.

- Dihydroneopterin => Glycolaldehyde + 2 Amino 4 hydroxy 6 hydroxymethyl 7 8 dihydropteridine in the cytosol. Dihydroneopterin aldolase, no gene assigned.
- 4-Aminobenzoate + 2 Amino 4 hydroxy 6 hydroxymethyl 7 8 dihydropteridine => Dihydropteroate + H2O in the cytosol. Dihydropteroate synthase, no gene assigned.
- Chorismate + Ammonium => 4-amino-4-deoxychorismate + H2O in the cytosol. PABB (EC 2.6.1.85), no gene assigned.

Subsystem: Folate biosynthesis